Oxidative phosphorylation - Schizophyllum commune
KEGG pathway scm00190
Organism: Schizophyllum commune (Eukaryotes > Fungi > Basidiomycetes > Agaricomycetes)
The steps and any description are KEGG's general ones. This genome's genes are matched to them by orthology.
Class: Metabolism > Energy metabolism

## Reactions
* Succinate + Quinone => Fumarate + Hydroquinone. Quinone + Succinate <=> Hydroquinone + Fumarate (R02164, EC 1.3.5.1). Catalysed by succinate dehydrogenase (ubiquinone) flavoprotein subunit: SCHCODRAFT_02605941 (SCHCO_02605941); succinate dehydrogenase (ubiquinone) iron-sulfur subunit: SCHCODRAFT_02616106 (SCHCO_02616106); succinate dehydrogenase (ubiquinone) cytochrome b560 subunit: SCHCODRAFT_02643337 (SCHCO_02643337); succinate dehydrogenase (ubiquinone) membrane anchor subunit: SCHCODRAFT_02611771 (SCHCO_02611771).
* Ubiquinone + NADH + H+ => Ubiquinol + NAD+. Ubiquinone + NADH + H+ + 4 H+ <=> Ubiquinol + NAD+ + 4 H+ (R11945, EC 7.1.1.2). Catalysed by NADH dehydrogenase (ubiquinone) Fe-S protein 1: SCHCODRAFT_01306958 (SCHCO_01306958); NADH dehydrogenase (ubiquinone) Fe-S protein 3: SCHCODRAFT_02612630 (SCHCO_02612630); NADH dehydrogenase (ubiquinone) Fe-S protein 7: SCHCODRAFT_02635235 (SCHCO_02635235); NADH dehydrogenase (ubiquinone) Fe-S protein 8: SCHCODRAFT_02623312 (SCHCO_02623312); NADH dehydrogenase (ubiquinone) flavoprotein 1: SCHCODRAFT_02625175 (SCHCO_02625175); NADH dehydrogenase (ubiquinone) flavoprotein 2: SCHCODRAFT_02624679 (SCHCO_02624679).
* Ubiquinone + Succinate <=> Ubiquinol + Fumarate (R13223, EC 1.3.5.1). Catalysed by succinate dehydrogenase (ubiquinone) flavoprotein subunit: SCHCODRAFT_02605941; succinate dehydrogenase (ubiquinone) iron-sulfur subunit: SCHCODRAFT_02616106.

## Other genes on the map
* SCHCODRAFT_02493982 (SCHCO_02493982): uncharacterized protein [K03937]
* SCHCODRAFT_02640575 (SCHCO_02640575): uncharacterized protein [K03938]
* SCHCODRAFT_02592077 (SCHCO_02592077): NADH dehydrogenase, alpha subcomplex, subunit 2 [K03946]
* SCHCODRAFT_02624410 (SCHCO_02624410): uncharacterized protein [K03948]
* SCHCODRAFT_02624414 (SCHCO_02624414): uncharacterized protein [K03948]
* SCHCODRAFT_02627652 (SCHCO_02627652): uncharacterized protein [K03948]
* SCHCODRAFT_02611753 (SCHCO_02611753): uncharacterized protein [K03949]
* SCHCODRAFT_02514640 (SCHCO_02514640): uncharacterized protein [K03950]
* SCHCODRAFT_02621174 (SCHCO_02621174): NADH dehydrogenase, alpha subcomplex, subunit 8 [K03952]
* SCHCODRAFT_02615441 (SCHCO_02615441): NAD(P)-binding protein [K03953]
* SCHCODRAFT_02611212 (SCHCO_02611212): acyl carrier protein [K03955]
* SCHCODRAFT_02623331 (SCHCO_02623331): uncharacterized protein [K11353]
* SCHCODRAFT_02634550 (SCHCO_02634550): uncharacterized protein [K03959]
* SCHCODRAFT_02705736 (SCHCO_02705736): uncharacterized protein [K03963]
* SCHCODRAFT_02622530 (SCHCO_02622530): uncharacterized protein [K03965]
* SCHCODRAFT_02544551 (SCHCO_02544551): FAD/NAD(P)-binding domain-containing protein [K03885; EC 1.6.5.9]
* SCHCODRAFT_02624153 (SCHCO_02624153): nucleotide-binding domain-containing protein [K03885; EC 1.6.5.9]
* SCHCODRAFT_02644003 (SCHCO_02644003): FAD/NAD(P)-binding domain-containing protein [K03885; EC 1.6.5.9]
* SCHCODRAFT_02618018 (SCHCO_02618018): uncharacterized protein [K00413]
* SCHCODRAFT_02617840 (SCHCO_02617840): LuxS/MPP-like metallohydrolase [K00415]
* SCHCODRAFT_02633883 (SCHCO_02633883): Non-heme 11 kDa protein of cytochrome bc1 complex [K00416]
* SCHCODRAFT_02606653 (SCHCO_02606653): 14 kDa subunit of cytochrome bd ubiquinol oxidase [K00417]
* SCHCODRAFT_02628384 (SCHCO_02628384): uncharacterized protein [K00418]
* SCHCODRAFT_02622105 (SCHCO_02622105): UbiA-domain-containing protein [K02257; EC 2.5.1.141]
* SCHCODRAFT_02644501 (SCHCO_02644501): COX5A-domain-containing protein [K02264]
* SCHCODRAFT_02625409 (SCHCO_02625409): COX5B-domain-containing protein [K02265]
* SCHCODRAFT_02612102 (SCHCO_02612102): mitochondrial cytochrome c oxidase subunit VIa [K02266]
* SCHCODRAFT_02625951 (SCHCO_02625951): cytochrome c oxidase, subunit VIb [K02267]
* SCHCODRAFT_02622242 (SCHCO_02622242): uncharacterized protein [K02269]
* SCHCODRAFT_02622742 (SCHCO_02622742): uncharacterized protein [K02272]
* SCHCODRAFT_02643088 (SCHCO_02643088): uncharacterized protein [K02258]
* SCHCODRAFT_02700734 (SCHCO_02700734): COX15-CtaA-domain-containing protein [K02259; EC 1.17.99.9]
* SCHCODRAFT_02490806 (SCHCO_02490806): uncharacterized protein [K02260]
* SCHCODRAFT_01152788 (SCHCO_01152788): cytochrome c [K08738]
* SCHCODRAFT_02617616 (SCHCO_02617616): ATP synthase F1, alpha subunit [K02132]
* SCHCODRAFT_02607899 (SCHCO_02607899): ATP synthase F1, beta subunit [K02133; EC 7.1.2.2]
* SCHCODRAFT_02614379 (SCHCO_02614379): ATP synthase F1 gamma [K02136]
* SCHCODRAFT_02632125 (SCHCO_02632125): epsilon subunit of F1F0-ATP synthase N-terminal domain-containing protein [K02134]
* SCHCODRAFT_02662203 (SCHCO_02662203): uncharacterized protein [K02135]
* SCHCODRAFT_02632861 (SCHCO_02632861): F1 complex, OSCP/delta subunit of ATPase [K02137]
* SCHCODRAFT_02620082 (SCHCO_02620082): uncharacterized protein [K02127]
* SCHCODRAFT_02624355 (SCHCO_02624355): mitochondrial ATP synthase [K02138]
* SCHCODRAFT_02613577 (SCHCO_02613577): uncharacterized protein [K01549]
* SCHCODRAFT_02614072 (SCHCO_02614072): uncharacterized protein [K02139]
* SCHCODRAFT_02607019 (SCHCO_02607019): uncharacterized protein [K02140]
* SCHCODRAFT_02639353 (SCHCO_02639353): uncharacterized protein [K02141]
* SCHCODRAFT_02608749 (SCHCO_02608749): uncharacterized protein [K02142]
* SCHCODRAFT_02637178 (SCHCO_02637178): uncharacterized protein [K02143]
* SCHCODRAFT_02743062 (SCHCO_02743062): V-type ATPase [K02145; EC 7.1.2.2]
* SCHCODRAFT_02616240 (SCHCO_02616240): V-type ATPase [K02147]
* SCHCODRAFT_01039619 (SCHCO_01039619): ATPase, V1 complex, subunit C [K02148]
* SCHCODRAFT_02605664 (SCHCO_02605664): uncharacterized protein [K02149]
* SCHCODRAFT_02617889 (SCHCO_02617889): ATPase, V1/A1 complex, subunit E [K02150]
* SCHCODRAFT_02484505 (SCHCO_02484505): vacuolar ATP synthase [K02151]
* SCHCODRAFT_02617743 (SCHCO_02617743): V-type ATPase [K02152]
* SCHCODRAFT_02607096 (SCHCO_02607096): ATPase, V1 complex, subunit H [K02144]
* SCHCODRAFT_02604437 (SCHCO_02604437): V0/A0 complex, 116-kDa subunit of ATPase [K02154]
* SCHCODRAFT_02492241 (SCHCO_02492241): V-type ATPase [K02155]
* SCHCODRAFT_02614990 (SCHCO_02614990): V-type ATPase [K02155]
* SCHCODRAFT_02633812 (SCHCO_02633812): uncharacterized protein [K03661]
* SCHCODRAFT_02614937 (SCHCO_02614937): ATPase, V0 complex, subunit D [K02146]
* SCHCODRAFT_02518679 (SCHCO_02518679): uncharacterized protein [K02153]
* SCHCODRAFT_02640226 (SCHCO_02640226): plasma-membrane proton-e [K01535; EC 7.1.2.1]
* SCHCODRAFT_01037222 (SCHCO_01037222): inorganic pyrophosphatase [K01507; EC 3.6.1.1]

## Modules complete in this genome
* Succinate dehydrogenase (ubiquinone) (M00148)
